A KEGG organism pathway
Organism: Coregonus clupeaformis (lake whitefish) (Eukaryotes > Animals > Fishes > other Teleostei)
The steps and any description are KEGG's general ones. This genome's genes are matched to them by orthology.

Genes:
  121569188: DNA nucleotidylexotransferase isoform X1 [K00977; EC 2.7.7.31]
  poll (121532623): DNA polymerase lambda [K03512; EC 2.7.7.7, 4.2.99.-]
  polm (121582127): DNA polymerase mu [K03513; EC 2.7.7.7]
  fen1 (121549692): flap endonuclease-1 [K04799; EC 3.1.-.-]
  prkdc (121549875): DNA-dependent protein kinase catalytic subunit [K06642; EC 2.7.11.1]
  121558722: DNA ligase 4 [K10777; EC 6.5.1.1]
  mre11a (121566922): double-strand break repair protein MRE11 [K10865]
  rad50 (121574041): DNA repair protein RAD50 [K10866; EC 3.6.-.-]
  xrcc5 (121537099): ATP-dependent DNA helicase 2 subunit 2 [K10885]
  xrcc4 (121541529): DNA-repair protein XRCC4 [K10886]
  121584452: DNA-repair protein XRCC4 [K10886]
  dclre1c (121553761): DNA cross-link repair 1C protein [K10887; EC 3.1.-.-]
  nhej1 (121558997): non-homologous end-joining factor 1 [K10980]

The pathway described above: Non-homologous end-joining - Coregonus clupeaformis (lake whitefish)
KEGG pathway cclu03450
Class: Genetic Information Processing > Replication and repair
